Organism: Phyllostachys edulis
Source: MapMan bin assignment (PLAZA 5.0)

COG complex (19):
PH02Gene00693, PH02Gene08375, PH02Gene08790, PH02Gene08868, PH02Gene15625, PH02Gene17446, PH02Gene17857, PH02Gene18516, PH02Gene19172, PH02Gene22543, PH02Gene22614, PH02Gene27699, PH02Gene31557, PH02Gene31558, PH02Gene34326, PH02Gene37907, PH02Gene44579, PH02Gene47120, PH02Gene47385

DSL1 complex (8):
PH02Gene28660 PH02Gene23471 PH02Gene06372 PH02Gene36735 PH02Gene01033 PH02Gene24717 PH02Gene06454 PH02Gene46625

MapMan bin: Vesicle trafficking > Golgi-ER retrograde trafficking > vesicle tethering
Identifier: 22.2.3
Parent bin: Vesicle trafficking > Golgi-ER retrograde trafficking
Child terms with annotated genes: Vesicle trafficking > Golgi-ER retrograde trafficking > vesicle tethering > COG tethering complex (19); Vesicle trafficking > Golgi-ER retrograde trafficking > vesicle tethering > DSL1 tethering complex (8)
